# External stimuli response > virus > tobamovirus multiplication

Organism: Oryza sativa ssp. indica
Source: MapMan bin assignment (PLAZA 5.0)

External stimuli response > virus > tobamovirus multiplication > replication host factor (TOM1) (5):
- OsR498G0305135800.01
- OsR498G0713360800.01
- OsR498G1019105700.01
- OsR498G0306394200.01
- OsR498G0204544100.01

External stimuli response > virus > tobamovirus multiplication > replication host factor (TOM2A) (1):
OsR498G0815638800.01

External stimuli response > virus > tobamovirus multiplication > replication host factor (TOM2B) (1):
OsR498G0203413500.01

External stimuli response > virus > tobamovirus multiplication > small GTPase (ARL8) (2):
- OsR498G0204713000.01
- OsR498G0305411200.01

Identifier: 26.11.2
Parent bin: External stimuli response > virus
Child terms with annotated genes: External stimuli response > virus > tobamovirus multiplication > replication host factor (TOM1) (5); External stimuli response > virus > tobamovirus multiplication > replication host factor (TOM2A) (1); External stimuli response > virus > tobamovirus multiplication > replication host factor (TOM2B) (1); External stimuli response > virus > tobamovirus multiplication > small GTPase (ARL8) (2)
